Organism: Ananas comosus
Source: MapMan bin assignment (PLAZA 5.0)

Triacylglycerol lipase activities (16):
Aco000246 Aco007008 Aco007255 Aco014230 Aco022872 Aco025507 Aco028491 Aco029053 LOC109706574 LOC109709325 LOC109711308 LOC109714847 LOC109718643 LOC109720207 LOC109724316 LOC109724762

Phospholipase activities (41):
Aco001284, Aco001285, Aco001838, Aco004799, Aco005510, Aco006092, Aco008693, Aco009741, Aco011405, Aco011665, Aco012866, Aco013079, Aco014512, Aco019548, Aco022926, Aco024890, LOC109704426, LOC109707935, LOC109708443, LOC109708720, LOC109709241, LOC109709556, LOC109709684, LOC109710316, LOC109710663,
LOC109712303, LOC109713992, LOC109714198, LOC109715381, LOC109716921, LOC109717770, LOC109717994, LOC109718595, LOC109719080, LOC109721141, LOC109721712, LOC109723349, LOC109724111, LOC109725991, LOC109728380, LOC109728938

Fatty acid (35):
- Aco000303
- Aco001842
- Aco004295
- Aco004311
- Aco004480
- Aco005581
- Aco006348
- Aco006906
- Aco007369
- Aco008626
- Aco009034
- Aco009073
- Aco010785
- Aco014636
- Aco018351
- Aco020547
- Aco023017
- Aco024876
- Aco029219
- Aco029658
- LOC109709364 (acetate/butyrate--CoA ligase AAE7, peroxisomal-like)
- LOC109709830 (delta(3,5)-Delta(2,4)-dienoyl-CoA isomerase, peroxisomal)
- LOC109710253 (enoyl-CoA delta isomerase 1, peroxisomal-like)
- LOC109710921 (citrate synthase, glyoxysomal)
- LOC109713362 (malate dehydrogenase, glyoxysomal)
- LOC109713589 (aconitate hydratase, cytoplasmic-like)
- LOC109714939 (acyl-acyl carrier protein thioesterase ATL3, chloroplastic-like)
- LOC109717744 (acyl-coenzyme A oxidase 2, peroxisomal)
- LOC109720243 (putative aconitate hydratase, cytoplasmic)
- LOC109720408 (acyl-coenzyme A oxidase 4, peroxisomal)
- LOC109724112 (acetate/butyrate--CoA ligase AAE7, peroxisomal-like)
- LOC109724911 (aconitate hydratase, cytoplasmic)
- LOC109725196 (peroxisomal 2,4-dienoyl-CoA reductase)
- LOC109726333 (malate synthase, glyoxysomal)
- LOC109728106 (glyoxysomal fatty acid beta-oxidation multifunctional protein MFP-a-like)

Glycerol (6):
- Aco007248
- LOC109711980 (glycerol kinase)
- LOC109720741 (probable glycerol-3-phosphate dehydrogenase [NAD(+)] 1, cytosolic)
- Aco008257
- Aco019972
- Aco010396

Sphingolipid (9):
Aco003373 Aco008366 Aco010368 Aco014402 Aco019036 LOC109714894 LOC109716646 LOC109718094 LOC109722495

MapMan bin: Lipid metabolism > lipid degradation
Identifier: 5.7
Parent bin: Lipid metabolism
Child terms with annotated genes: Lipid metabolism > lipid degradation > triacylglycerol lipase activities (16); Lipid metabolism > lipid degradation > phospholipase activities (41); Lipid metabolism > lipid degradation > fatty acid degradation (35); Lipid metabolism > lipid degradation > glycerol metabolism (6); Lipid metabolism > lipid degradation > sphingolipid degradation (9)
